Organism: Nitratireductor aquibiodomus. Proteins placed by automatic annotation (unreviewed entries).

Other members. Genes: SAMN05216452_1064 (A0A1H4J6X5), SAMN05216452_1337 (A0A1H4JG75)

Pathway: osmoregulated periplasmic glucan (OPG) biosynthesis (glycan metabolism) in Nitratireductor aquibiodomus.
